# Redox homeostasis > glutathione-based redox regulation > glutathione biosynthesis > glutathione synthetase (GS)

Organism: Selaginella moellendorffii
Source: MapMan bin assignment (PLAZA 5.0)

Genes assigned to this bin (2):
- SMO304G0030
- SMO271G0026

Identifier: 10.3.1.2
Parent bin: Redox homeostasis > glutathione-based redox regulation > glutathione biosynthesis
